Organism: Homo sapiens
Modification: phosphorylation
Evidence: text mining, prediction, high-throughput screens or automatic expansion of pathway diagrams; not curated as such by hand; the effect may be indirect

Proteins and sites reported downstream:
NFKBIA: Ser32 [Reactome; PMID 12672800]; Ser36 [Reactome; PMID 12672800]
NFKBIB: Ser19 [Reactome; PMID 12672800]; Ser23 [Reactome; PMID 12672800]

Upstream protein: NKIRAS2
Protein name: NF-kappa-B inhibitor-interacting Ras-like protein 2